One subsystem of Chlorella Ohadii GEM (fayazsoleymani/c_ohadii_GEM), a genome-scale metabolic model of Chlorella ohadii: 10 reactions and 8 genes.

1. pyruvate:ferredoxin oxidoreductase;pyruvate synthase;pyruvate-ferredoxin oxidoreductase;pyruvate ferredoxin oxidoreductase, EC 1.2.7.1
   CoA + pyruvate + 2 Oxidized-ferredoxins -> acetyl-CoA + CO2 + H+ + 2 Reduced-ferredoxins  (cytoplasm)
   Genes: KAI7839640.1

2. 10-formyltetrahydrofolate hydrolase;formyltetrahydrofolate deformylase, EC 3.5.1.10
   FORMYL-THF-GLU-N + H2O -> H+ + THF-GLU-N + formate  (mitochondrion)
   Genes: KAI7842471.1

3. serine hydroxymethyltransferase;5,10-methylenetetrahydrofolate:glycine hydroxymethyltransferase
   THF-GLU-N + L-serine -> glycine + H2O + METHYLENE-THF-GLU-N  (mitochondrion)
   Genes: KAI7844416.1 or (KAI7836287.1 and KAI7846072.1) Closed in the default model.

4. serine hydroxymethyltransferase;5,10-methylenetetrahydrofolate:glycine hydroxymethyltransferase, EC 2.1.2.1
   glycine + H2O + METHYLENE-THF-GLU-N -> THF-GLU-N + L-serine  (mitochondrion)
   Genes: KAI7844416.1 or (KAI7836287.1 and KAI7846072.1)

5. RXN-15124
   2-aminoprop-2-enoate -> 2-iminopropanoate  (cytoplasm)

6. methenyltetrahydrofolate cyclohydrolase;methenyl tetrahydrofolate cyclohydrolase;5,10-methenyl-tetrahydropteroyl-[gamma-Glu] 5-hydrolase (decyclizing);5,10-methenyltetrahydrofolate 5-hydrolase (decyclizing)
   H+ + FORMYL-THF-GLU-N -> 5-10-METHENYL-THF-GLU-N + H2O  (cytoplasm)
   Genes: KAI7838192.1 and KAI7845704.1

7. NADP-dependent methylenetetrahydrofolate dehydrogenase;NADP+-dependent methylenetetrahydrofolate dehydrogenase;NADP-dependent methylene tetrahydrofolate dehydrogenase;5,10-methylenetetrahydrofolate:NADP+ oxidoreductase
   5-10-METHENYL-THF-GLU-N + NADPH -> METHYLENE-THF-GLU-N + NADP+  (cytoplasm)
   Genes: KAI7838192.1 and KAI7845704.1

8. methenyltetrahydrofolate cyclohydrolase;methenyl tetrahydrofolate cyclohydrolase;5,10-methenyl-tetrahydropteroyl-[gamma-Glu] 5-hydrolase (decyclizing);5,10-methenyltetrahydrofolate 5-hydrolase (decyclizing)_mitochondrion
   FORMYL-THF-GLU-N + H+ -> H2O + 5-10-METHENYL-THF-GLU-N  (mitochondrion)
   Genes: KAI7845206.1

9. NADP-dependent methylenetetrahydrofolate dehydrogenase;NADP+-dependent methylenetetrahydrofolate dehydrogenase;NADP-dependent methylene tetrahydrofolate dehydrogenase;5,10-methylenetetrahydrofolate:NADP+ oxidoreductase_mitochondrion
   NADPH + 5-10-METHENYL-THF-GLU-N -> NADP+ + METHYLENE-THF-GLU-N  (mitochondrion)
   Genes: KAI7845206.1

10. serine hydroxymethyltransferase;5,10-methylenetetrahydrofolate:glycine hydroxymethyltransferase_cytoplasm
   L-serine + THF-GLU-N -> glycine + METHYLENE-THF-GLU-N + H2O  (cytoplasm)
   Genes: KAI7844416.1 or KAI7836287.1 Closed in the default model.

Genes: KAI7839640.1, KAI7842471.1, KAI7838192.1, KAI7845704.1, KAI7844416.1, KAI7836287.1, KAI7846072.1, KAI7845206.1

Subsystem: purine nucleobases degradation II (anaerobic)